(S)-3-hydroxy-3-methylglutaryl-CoA degradation in Aspergillus neoniger CBS 115656

Class: Metabolic intermediate metabolism. Proteins placed by automatic annotation (unreviewed entries).

Other members. Genes: BO87DRAFT_395558 (A0A318Z779)
